Siroheme biosynthesis in Paraglaciecola psychrophila 170

Class: Porphyrin-containing compound metabolism. Proteins placed by automatic annotation (unreviewed entries).

Sub-pathway: precorrin-2 from uroporphyrinogen III
Step 1 of 1: uroporphyrinogen-III C-methyltransferase (EC 2.1.1.107); precorrin-2 dehydrogenase (EC 1.3.1.76); sirohydrochlorin ferrochelatase (EC 4.99.1.4). Genes: cysG (C427_0375, K6ZXM1)
  uroporphyrinogen III + 2 S-adenosyl-L-methionine = precorrin-2 + 2 S-adenosyl-L-homocysteine + H(+) [RHEA:32459]
  precorrin-2 + NAD(+) = sirohydrochlorin + NADH + 2 H(+) [RHEA:15613]
  siroheme + 2 H(+) = sirohydrochlorin + Fe(2+) [RHEA:24360]

Not placed at a step:
Other members. Genes: C427_2632 (K7AAM8)
